Amanita_muscaria_koide_bx008_gca_000827485.Amanita_muscaria_Koide_BX008_v1.0 (zoey-rw/soil_microbe_GEMs): Porphyrin and chlorophyll metabolism
Organism: Amanita muscaria Koide BX008
8 reactions and 9 genes.
The model file names no subsystems; reactions are grouped by the subsystem or pathway that their identifiers have in BiGG, VMH, KEGG or MetaCyc, so a group may be only a fragment of its pathway.

reaction | equation | compartment | EC | gene rule | PMID
UF00615_M: protoporphyrinogen-IX:oxygen oxidoreductase (1.3.3.4) | 3 dioxygen + protoporphyrinogen(2-) -> 3 hydrogen peroxide + protoporphyrin(2-) | mitochondrion | 1.3.3.4 | KIL64283 or KIL63390 | -
UF02154_M: protoheme ferro-lyase (protoporphyrin-forming) (4.99.1.1) | iron(2+) + protoporphyrin(2-) -> 2 H+ + ferroheme b | mitochondrion | 4.99.1.1 | KIL66190 | -
UF02092_C: 5-aminolevulinate hydro-lyase (adding 5-aminolevulinate and cyclizing porphobilinogen-forming) (4.2.1.24 | 2 5-amino-4-oxopentanoate + H+ -> 2 H2O + porphobilinogen(1-) | cytosol | 4.2.1.24 | KIL68823 | -
UF01171_C: porphobilinogen:(4-[2-carboxyethyl]-3-[carboxymethyl]pyrrol-2-yl)methyltransferase (hydrolysing) (2.5.1.61) | H2O + 4 porphobilinogen(1-) -> hydroxymethylbilane + 4 ammonium | cytosol | 2.5.1.61 | KIL67714 | -
UF02111_C: Hydroxymethylbilane hydro-lyase(cyclizing) (4.2.1.75) | hydroxymethylbilane -> H2O + uroporphyrinogen III(8-) | cytosol | 4.2.1.75 | KIL58637 | -
UF01896_C: Uroporphyrinogen-III carboxy-lyase (4.1.1.37) | 4 H+ + uroporphyrinogen III(8-) -> 4 CO2 + coproporphyrinogen III(4-) | cytosol | 4.1.1.37 | KIL68207 | -
UF00614_C: Coproporphyrinogen:oxygen oxidoreductase(decarboxylating) (1.3.3.3) | coproporphyrinogen III(4-) + 2 H+ + dioxygen -> 2 CO2 + 2 H2O + protoporphyrinogen(2-) | cytosol | 1.3.3.3 | KIL62186 | -
UF02252_C: L-glutamate:tRNA(Glu) ligase (AMP-forming) (6.1.1.17|6.1.1.24) | ATP(4-) + L-glutamate + tRNA(Glu) -> AMP(2-) + Glu-tRNA(Glu) + diphosphate(3-) | cytosol | 6.1.1.17, 6.1.1.24 | KIL69850 | -